Organism: Rattus norvegicus (translated from human by orthology)
Evidence: text mining, prediction, high-throughput screens or automatic expansion of pathway diagrams; not curated as such by hand

Text-mined or predicted regulation:
Transcription factors without a cited paper, each regulates transcription of [this gene product]: A0A8I5ZMQ8, Esr1, Ets1, Foxa1, Gata3, Hnf4a, Tfap2c [PAZAR, DoRothEA confidence D]; Mbd3 [ReMap, DoRothEA confidence D]

Target: Rab15
Identifier: P35289
Protein name: Ras-related protein Rab-15